Organism: Zea mays
Source: MapMan bin assignment (MapMan store resource 537)

Genes assigned to this bin (12):
pht2, pht3, pht11, pht6, pht7, pht12, pht9, LOC103646747, pht1, pht13, LOC103641502, pht10

MapMan bin: Nutrient uptake > phosphorus assimilation > phosphate uptake > phosphate transporter (PHT1)
Identifier: 25.3.2.1
Parent bin: Nutrient uptake > phosphorus assimilation > phosphate uptake
